L-valine degradation in Chelonia mydas

Class: Amino-acid degradation. Proteins placed by automatic annotation (unreviewed entries).

Member: 3-hydroxyisobutyrate dehydrogenase (EC 1.1.1.31). Genes: UY3_01187 (M7BWH3)
  3-hydroxy-2-methylpropanoate + NAD(+) = 2-methyl-3-oxopropanoate + NADH + H(+) [RHEA:17681]
Member: 3-hydroxyisobutyryl-CoA hydrolase (EC 3.1.2.4). Genes: UY3_16669 (M7AM07), UY3_16668 (M7ATJ0)
  3-hydroxy-2-methylpropanoyl-CoA + H2O = 3-hydroxy-2-methylpropanoate + CoA + H(+) [RHEA:20888]
